EMBL GEMs Fluviicola taffensis DSM 16823: Glyoxylate and dicarboxylate metabolism
Organism: Fluviicola taffensis DSM 16823
4 reactions and 4 genes.
The model file names no subsystems; reactions are grouped by the subsystem or pathway that their identifiers have in BiGG, VMH, KEGG or MetaCyc, so a group may be only a fragment of its pathway.

1. Glycolate oxidase, EC 1.1.3.15
   Glycolate + O2 => Glyoxylate + Hydrogen peroxide  (cytosol)
   Genes: WP_013687650.1

2. Glyoxylate oxidase
   Glyoxylate + H2O + NAD+ => 2 H+ + NADH + Oxalate  (cytosol)
   Genes: WP_013686683.1

3. Glyoxylate dehydrogenase, EC 1.2.3.5
   Glyoxylate + H2O + O2 => H+ + Hydrogen peroxide + Oxalate  (cytosol)
   Genes: WP_013687960.1

4. Glycine oxidase, EC 1.4.3.19, 1.4.3.3
   Glycine + H2O + O2 => Glyoxylate + Hydrogen peroxide + Ammonium  (cytosol)
   Genes: WP_013686562.1